# DNA replication - Clostridium taeniosporum
KEGG pathway ctae03030
Organism: Clostridium taeniosporum (Prokaryotes > Bacteria > Clostridia > Clostridium)
Projected from a reference pathway through KEGG orthologs, so not all of it need apply to this organism.
Class: Genetic Information Processing > Replication and repair

A complex network of interacting proteins and enzymes is required for DNA replication. Generally, DNA replication follows a multistep enzymatic pathway. At the DNA replication fork, a DNA helicase (DnaB or MCM complex) precedes the DNA synthetic machinery and unwinds the duplex parental DNA in cooperation with the SSB or RPA. On the leading strand, replication occurs continuously in a 5 to 3 direction, whereas on the lagging strand, DNA replication occurs discontinuously by synthesis and joining of short Okazaki fragments. In prokaryotes, the leading strand replication apparatus consists of a DNA polymerase (pol III core), a sliding clamp (beta), and a clamp loader (gamma delta complex). The DNA primase (DnaG) is needed to form RNA primers. Normally, during replication of the lagging-strand DNA template, an RNA primer is removed either by an RNase H or by the 5 to 3 exonuclease activity of DNA pol I, and the DNA ligase joins the Okazaki fragments. In eukaryotes, three DNA polymerases (alpha, delta, and epsilon) have been identified. DNA primase forms a permanent complex with DNA polymerase alpha. PCNA and RFC function as a clamp and a clamp loader. FEN 1 and RNase H1 remove the RNA from the Okazaki fragments and DNA ligase I joins the DNA.

## Genes
- BGI42_07155: DNA polymerase III subunit epsilon [K02342; EC 2.7.7.7]
- BGI42_10180: 3'-5' exonuclease [K02342; EC 2.7.7.7]
- BGI42_13305: DNA polymerase III subunit alpha [K02337; EC 2.7.7.7]
- polC (BGI42_05820): PolC-type DNA polymerase III [K03763; EC 2.7.7.7]
- BGI42_14030: DNA polymerase III subunit gamma/tau [K02343; EC 2.7.7.7]
- BGI42_00885: DNA polymerase III subunit delta' [K02341; EC 2.7.7.7]
- BGI42_04215: DNA polymerase III subunit delta [K02340; EC 2.7.7.7]
- BGI42_00010: DNA polymerase III subunit beta [K02338; EC 2.7.7.7]
- BGI42_14515: replicative DNA helicase [K02314; EC 5.6.2.3]
- BGI42_04370: DNA primase [K02316; EC 2.7.7.101]
- BGI42_14545: single-stranded DNA-binding protein [K03111]
- BGI42_11475: single-stranded DNA-binding protein [K03111]
- BGI42_05740: ribonuclease HII [K03470; EC 3.1.26.4]
- BGI42_10390: DNA polymerase I [K02335; EC 2.7.7.7]
- BGI42_01835: DNA ligase (NAD(+)) LigA [K01972; EC 6.5.1.2]
